Central Metabolism in Pontibacter lucknowensis DM9
Subsystem of EMBL GEMs Pontibacter lucknowensis DM9, a genome-scale metabolic model of Pontibacter lucknowensis DM9. It holds 4 reactions and 8 genes.
The model file names no subsystems; reactions are grouped by the subsystem or pathway that their identifiers have in BiGG, VMH, KEGG or MetaCyc, so a group may be only a fragment of its pathway.

1. Glycerol-3-phosphate dehydrogenase (FAD), EC 1.1.99.5
   FAD + Glycerol 3-phosphate => Dihydroxyacetone phosphate + FADH2  (cytosol)
   Genes: WP_083674216.1

2. Inositol 2-dehydrogenase, EC 1.1.1.18
   Myo-Inositol + NAD+ => H+ + NADH + 2-Inosose  (cytosol)
   Genes: WP_076423067.1

3. 3-oxoacid CoA-transferase (Succinyl-CoA: acetoacetate), EC 2.8.3.5
   Acetoacetate + Succinyl-CoA => Acetoacetyl-CoA + Succinate  (cytosol)
   Genes: WP_007660176.1 or WP_076423063.1 or (WP_007660176.1 and WP_076421610.1) or (WP_007660176.1 and WP_076423063.1)

4. Fumarate reductase / succinate dehydrogenase (irreversible) (periplasmic, membrane potential dissipating)
   Menaquinone 8 [cytosol] + Succinate [cytosol] + 2 H+ [periplasm] => Fumarate [cytosol] + 2 H+ [cytosol] + Menaquinol 8 [cytosol]
   Genes: WP_007652458.1 and WP_007652459.1 and WP_076422543.1

Genes: WP_007652458.1, WP_007652459.1, WP_076422543.1, WP_083674216.1, WP_076423067.1, WP_007660176.1, WP_076423063.1, WP_076421610.1